A KEGG organism pathway
Organism: Altererythrobacter arenosus (Prokaryotes > Bacteria > Alphaproteobacteria > Altererythrobacter)
Derived from the reference map by orthology, which does not show that the pathway is active here.
Only part of this genome's gene assignments is listed here.

## Reactions
  3-Oxoadipyl-CoA => Succinyl-CoA + Acetyl-CoA. Succinyl-CoA + Acetyl-CoA <=> CoA + 3-Oxoadipyl-CoA (R00829, EC 2.3.1.16). Catalysed by acetyl-CoA acyltransferase: P7228_05280.
  3-Oxopimeloyl-CoA => Glutaryl-CoA. 3-Oxopimeloyl-CoA + CoA <=> Glutaryl-CoA + Acetyl-CoA (R05586, EC 2.3.1.16). Catalysed by acetyl-CoA acyltransferase: P7228_05280.
  Acetoacetyl-CoA => Acetyl-CoA. 2 Acetyl-CoA <=> CoA + Acetoacetyl-CoA (R00238, EC 2.3.1.16). Catalysed by acetyl-CoA acyltransferase: P7228_05280.

This pathway is Benzoate degradation - Altererythrobacter arenosus.
KEGG pathway altc00362
Class: Metabolism > Xenobiotics biodegradation and metabolism
